Path2Models BMID000000141350: Ubiquinone and other terpenoid-quinone biosynthesis
Organism: Serratia sp. AS12
33 reactions and 44 genes.
The model assigns no subsystems; reactions are grouped by the KEGG pathway of their KEGG reaction, so a group may be only a fragment of its pathway. Arrows are two-way because the pipeline did not curate directions.

1. 4-(2-carboxyphenyl)-4-oxobutanoyl-CoA dehydratase (cyclizing), EC 4.1.3.36
   H2O + 1,4-dihydroxy-2-naphthoyl-CoA(4-) <-> H(+) + 4-(2'-carboxyphenyl)-4-oxobutyryl-CoA  (intracellular)
   Genes: SerAS12_3478 or MetaCyc_GH4I_3553_MONOMER

2. O-Succinylbenzoate:CoA ligase (AMP-forming), EC 6.2.1.26
   diphosphate(3-) + AMP + 4-(2'-carboxyphenyl)-4-oxobutyryl-CoA <-> CoA + 2-succinatobenzoate + ATP  (intracellular)
   Genes: SerAS12_3476 or MetaCyc_GH4I_3551_MONOMER

3. (1R,6R)-6-hydroxy-2-succinylcyclohexa-2,4-diene-1-carboxylate hydrolyase (2-succinylbenzoate-forming), EC 4.2.1.113
   2-succinatobenzoate + H2O <-> (1R,6R)-2-(3-carboxylatopropanoyl)-6-hydroxycyclohexa-2,4-diene-1-carboxylate  (intracellular)
   Genes: SerAS12_3477 or MetaCyc_GH4I_3552_MONOMER

4. 2-succinyl-6-hydroxy-2,4-cyclohexadiene-1-carboxylate synthase, EC 4.2.99.20
   (1R,6R)-2-(3-carboxylatopropanoyl)-6-hydroxycyclohexa-2,4-diene-1-carboxylate + pyruvate <-> 2-succinyl-5-enolpyruvyl-6-hydroxy-3-cyclohexene-1-carboxylate  (intracellular)
   Genes: SerAS12_3479 or MetaCyc_GH4I_3554_MONOMER

5. 2-succinyl-5-enolpyruvyl-6-hydroxy-3-cyclohexene-1-carboxylate synthase, EC 2.2.1.9
   H(+) + 2-oxoglutarate + isochorismate(2-) <-> CO(2) + 2-succinyl-5-enolpyruvyl-6-hydroxy-3-cyclohexene-1-carboxylate  (intracellular)
   Genes: SerAS12_3480 or MetaCyc_GH4I_3554_MONOMER or MetaCyc_GH4I_3555_MONOMER

6. 4-hydroxy-3-polyprenylbenzoate carboxy-lyase, EC 4.1.1.-
   H(+) + 4-Hydroxy-3-polyprenylbenzoate <-> CO(2) + 2-Polyprenylphenol  (intracellular)
   Genes: SerAS12_0214 or SerAS12_3526

7. 2-polyprenylphenol,NADPH:oxygen oxidoreductase (6-hydroxylating)
   H2O + NADP(+) + 2-Polyprenyl-6-hydroxyphenol <-> H(+) + dioxygen + 2-Polyprenylphenol + NADPH  (intracellular)
   Genes: SerAS12_0206 or SerAS12_2895

8. R04987, EC 1.14.13.-
   3-(all-trans-octaprenyl)benzene-1,2-diol + H2O + NADP(+) <-> H(+) + 2-octaprenylphenol + dioxygen + NADPH  (intracellular)
   Genes: SerAS12_0206 or SerAS12_2895 or MetaCyc_GH4I_212_MONOMER

9. 3-octaprenyl-4-hydroxybenzoate carboxy-lyase, EC 4.1.1.-
   H(+) + 4-hydroxy-3-octaprenylbenzoate <-> CO(2) + 2-octaprenylphenol  (intracellular)
   Genes: SerAS12_0214 or SerAS12_3526 or MetaCyc_GH4I_220_MONOMER or MetaCyc_GH4I_3601_MONOMER

10. 4-Hydroxyphenylpyruvate:oxygen oxidoreductase (hydroxylating,decarboxylating), EC 1.13.11.27
   CO(2) + homogentisate <-> 3-(4-hydroxyphenyl)pyruvate + dioxygen  (intracellular)
   Genes: SerAS12_2494 or MetaCyc_GH4I_2559_MONOMER

11. L-tyrosine:2-oxoglutarate aminotransferase, EC 2.6.1.1, 2.6.1.5, 2.6.1.57, 2.6.1.9
   2-oxoglutarate + L-tyrosine zwitterion <-> 3-(4-hydroxyphenyl)pyruvate + L-glutamate  (intracellular)
   Genes: SerAS12_1700 or SerAS12_1585 or SerAS12_2023 or SerAS12_3162 or SerAS12_4549 or MetaCyc_GH4I_194_MONOMER or MetaCyc_GH4I_3621_MONOMER or MetaCyc_GH4I_4646_MONOMER

12. R08773, EC 1.14.13.-
   H2O + 2-Polyprenyl-6-methoxy-1,4-benzoquinone <-> dioxygen + 2-Polyprenyl-6-methoxyphenol  (intracellular)
   Genes: SerAS12_4126

13. S-adenosyl-L-methionine:3-polyprenylcatechol 1-O-methyltransferase, EC 2.1.1.222
   H(+) + S-adenosyl-L-homocysteine + 2-Polyprenyl-6-methoxyphenol <-> S-adenosyl-L-methionine + 2-Polyprenyl-6-hydroxyphenol  (intracellular)
   Genes: SerAS12_3467

14. S-adenosyl-L-methionine:3-(all-trans-octaprenyl)benzene-1,2-diol 2-O-methyltransferase, EC 2.1.1.222, 2.1.1.64
   H(+) + 2-methoxy-6-(all-trans-octaprenyl)phenol + S-adenosyl-L-homocysteine <-> S-adenosyl-L-methionine + 3-(all-trans-octaprenyl)benzene-1,2-diol  (intracellular)
   Genes: SerAS12_3467 or MetaCyc_GH4I_1373_MONOMER or MetaCyc_GH4I_2567_MONOMER

15. R08781, EC 2.1.1.114, 2.1.1.64
   S-adenosyl-L-homocysteine + Ubiquinone <-> S-adenosyl-L-methionine + 2-Polyprenyl-3-methyl-5-hydroxy-6-methoxy-1,4-benzoquinone  (intracellular)
   Genes: SerAS12_3467

16. R08775, EC 1.14.13.-
   H2O + NADP(+) + 2-Polyprenyl-3-methyl-5-hydroxy-6-methoxy-1,4-benzoquinone <-> H(+) + dioxygen + NADPH + 2-Polyprenyl-3-methyl-6-methoxy-1,4-benzoquinone  (intracellular)
   Genes: SerAS12_1193

17. R08774, EC 2.1.1.201
   S-adenosyl-L-homocysteine + 2-Polyprenyl-3-methyl-6-methoxy-1,4-benzoquinone <-> S-adenosyl-L-methionine + 2-Polyprenyl-6-methoxy-1,4-benzoquinone  (intracellular)
   Genes: SerAS12_0204

18. R05614, EC 2.1.1.64
   H(+) + S-adenosyl-L-homocysteine + Ubiquinone-8 <-> S-adenosyl-L-methionine + 5-hydroxy-6-methoxy-3-methyl-2-octaprenyl-1,4-benzoquinone  (intracellular)
   Genes: SerAS12_3467

19. 2-Octaprenyl-3-methyl-6-methoxy-1,4-benzoquinone ,NADPH2:oxygen oxidoreductase, EC 1.14.13.-
   H2O + NADP(+) + 5-hydroxy-6-methoxy-3-methyl-2-octaprenyl-1,4-benzoquinone <-> H(+) + dioxygen + NADPH + 2-Octaprenyl-3-methyl-6-methoxy-1,4-benzoquinone  (intracellular)
   Genes: SerAS12_1193

20. methyltransferase, EC 2.1.1.163, 2.1.1.201
   H(+) + S-adenosyl-L-homocysteine + 2-Octaprenyl-3-methyl-6-methoxy-1,4-benzoquinone <-> S-adenosyl-L-methionine + 6-methoxy-2-octaprenyl-1,4-benzoquinone  (intracellular)
   Genes: SerAS12_0204

21. R04989, EC 1.14.13.-
   2-methoxy-6-(all-trans-octaprenyl)phenol + dioxygen + NADPH <-> 6-methoxy-2-octaprenyl-1,4-benzoquinone + H2O + NADP(+)  (intracellular)
   Genes: SerAS12_4126

22. R06859, EC 2.1.1.163
   H(+) + Phylloquinone + S-adenosyl-L-homocysteine <-> S-adenosyl-L-methionine + demethylphylloquinone  (intracellular)
   Genes: SerAS12_0204

23. R06858, EC 2.5.1.-
   1,4-dihydroxy-2-naphthoate + Phytyl diphosphate <-> diphosphate(3-) + CO(2) + demethylphylloquinone  (intracellular)
   Genes: SerAS12_4891

24. all-trans-polyprenyl diphosphate:1,4-dihydroxy-2-naphthoate polyprenyltransferase, EC 2.5.1.74
   1,4-dihydroxy-2-naphthoate + all-trans-Octaprenyl diphosphate <-> diphosphate(3-) + CO(2) + 2-Demethylmenaquinone  (intracellular)
   Genes: SerAS12_4891

25. S-adenosyl-L-methione:demethylmenaquinone methyltransferase, EC 2.1.1.163
   H(+) + S-adenosyl-L-homocysteine + Menaquinone <-> S-adenosyl-L-methionine + 2-Demethylmenaquinone  (intracellular)
   Genes: SerAS12_0204

26. Polyisopentenylpyrolinate:4-hydroxybenzoate nonaprenyltransferase, EC 2.5.1.-, 2.5.1.39
   H(+) + diphosphate(3-) + 4-Hydroxy-3-polyprenylbenzoate <-> 4-hydroxybenzoate + all-trans-Polyprenyl diphosphate  (intracellular)
   Genes: SerAS12_4568

27. chorismate pyruvate-lyase (4-hydroxybenzoate-forming), EC 4.1.3.40
   4-hydroxybenzoate + pyruvate <-> chorismate(2-)  (intracellular)
   Genes: SerAS12_4569 or MetaCyc_GH4I_4666_MONOMER

28. chorismate hydroxymutase, EC 5.4.4.2, 5.4.99.6
   chorismate(2-) <-> isochorismate(2-)  (intracellular)
   Genes: SerAS12_3481 or SerAS12_3615 or MetaCyc_GH4I_3556_MONOMER or MetaCyc_GH4I_3697_MONOMER

29. all-trans-octaprenyl-diphosphate:4-hydroxybenzoate 3-octaprenyltransferase, EC 2.5.1.-, 2.5.1.39
   4-hydroxybenzoate + all-trans-Octaprenyl diphosphate <-> diphosphate(3-) + 4-hydroxy-3-octaprenylbenzoate  (intracellular)
   Genes: SerAS12_4568 or MetaCyc_GH4I_4665_MONOMER

30. 4-Hydroxybenzoyl-CoA hydrolase, EC 3.1.2.23
   H2O + 4-hydroxybenzoyl-CoA(4-) <-> H(+) + CoA + 4-hydroxybenzoate  (intracellular)
   Genes: MetaCyc_GH4I_1054_MONOMER

31. NADH:menaquinone oxidoreductase, EC 1.6.5.2
   H(+) + NADH(2-) + Menaquinone <-> NAD(+) + Menaquinol  (intracellular)
   Genes: SerAS12_2441

32. NADH:phylloquinone oxidoreductase, EC 1.6.5.2
   H(+) + NADH(2-) + Phylloquinone <-> phyllohydroquinone + NAD(+)  (intracellular)
   Genes: SerAS12_2441

33. 1,4-dihydroxy-2-naphthoyl-CoA hydrolase, EC 3.1.2.28
   H2O + 1,4-dihydroxy-2-naphthoyl-CoA(4-) <-> H(+) + CoA + 1,4-dihydroxy-2-naphthoate  (intracellular)

Genes: SerAS12_3479, MetaCyc_GH4I_3554_MONOMER, SerAS12_3478, MetaCyc_GH4I_3553_MONOMER, SerAS12_3476, MetaCyc_GH4I_3551_MONOMER, SerAS12_3477, MetaCyc_GH4I_3552_MONOMER, SerAS12_3480, MetaCyc_GH4I_3555_MONOMER, SerAS12_3467, MetaCyc_GH4I_1373_MONOMER, MetaCyc_GH4I_2567_MONOMER, SerAS12_0206, SerAS12_2895, MetaCyc_GH4I_212_MONOMER, SerAS12_0214, SerAS12_3526, MetaCyc_GH4I_220_MONOMER, MetaCyc_GH4I_3601_MONOMER, SerAS12_4569, MetaCyc_GH4I_4666_MONOMER, SerAS12_3481, SerAS12_3615, MetaCyc_GH4I_3556_MONOMER, MetaCyc_GH4I_3697_MONOMER, SerAS12_2494, MetaCyc_GH4I_2559_MONOMER, SerAS12_4568, MetaCyc_GH4I_4665_MONOMER, SerAS12_0204, SerAS12_4891, SerAS12_4126, SerAS12_1193, SerAS12_2441, SerAS12_1700, SerAS12_1585, SerAS12_2023, SerAS12_3162, SerAS12_4549, MetaCyc_GH4I_194_MONOMER, MetaCyc_GH4I_3621_MONOMER, MetaCyc_GH4I_4646_MONOMER, MetaCyc_GH4I_1054_MONOMER